L-serine biosynthesis in Burkholderia plantarii

Class: Amino-acid biosynthesis. Proteins placed by automatic annotation (unreviewed entries).

Sub-pathway: L-serine from 3-phospho-D-glycerate
Step 2 of 3: phosphoserine transaminase (EC 2.6.1.52). Genes: serC (BGL_2c03110, A0A0B6RSW4), serC (BGL_1c09100, A0A0B6RTG3)
  O-phospho-L-serine + 2-oxoglutarate = 3-phosphooxypyruvate + L-glutamate [RHEA:14329]
  4-(phosphooxy)-L-threonine + 2-oxoglutarate = (R)-3-hydroxy-2-oxo-4-phosphooxybutanoate + L-glutamate [RHEA:16573]
Step 3 of 3: phosphoserine phosphatase (EC 3.1.3.3). Genes: BGL_1c21740 (A0A0B6RTF5)
  O-phospho-D-serine + H2O = D-serine + phosphate [RHEA:24873]
  O-phospho-L-serine + H2O = L-serine + phosphate [RHEA:21208]
